Organism: Providencia rustigianii DSM 4541
Category: Metabolite Pathway / Metabolic
Propagated by homology from SMP0000797

Description:
Taurine enters into the cytoplasm through a taurine ATP-binding cassette (ABC) transporters. Once inside, the enzyme taurine dioxygenase encourages the interaction between taurine, oxoglutaric acid and oxygen resulting in the release of succinic acid, sulfite, aminoacetaldehyde, and carbon dioxide.

Genes in the diagram:
PROVRUST_05650, PROVRUST_05859, PROVRUST_06619, PROVRUST_05602

Compounds and other labels in the diagram:
Adenosine diphosphate; Adenosine triphosphate; Aminoacetaldehyde; Carbon dioxide; Hydrogen Ion; Oxoglutaric acid; Oxygen; Phosphate; Protein; Succinic acid; Sulfite; Taurine; Water

Pathway: Taurine Metabolism (SMP0381944)